Glycine and Serine Metabolism in Aeromonas molluscorum 848
Subsystem of EMBL GEMs Aeromonas molluscorum 848, a genome-scale metabolic model of Aeromonas molluscorum 848. It holds 10 reactions and 14 genes.
The model file names no subsystems; reactions are grouped by the subsystem or pathway that their identifiers have in BiGG, VMH, KEGG or MetaCyc, so a group may be only a fragment of its pathway.

1. D-serine dehydrogenase
   NADP+ + D-Serine <=> 2-Aminomalonate semialdehyde + H+ + NADPH  (cytosol)
   Genes: WP_005892658.1

2. L-serine dehydrogenase, EC 1.1.1.276
   NADP+ + L-Serine <=> 2-Aminomalonate semialdehyde + H+ + NADPH  (cytosol)
   Genes: WP_005892658.1 or WP_005895759.1

3. Glycerate kinase, EC 2.7.1.31
   ATP + (R)-Glycerate => D-Glycerate 2-phosphate + ADP + H+  (cytosol)
   Genes: WP_005905691.1

4. Phosphoglycerate dehydrogenase, EC 1.1.1.95
   3-Phospho-D-glycerate + NAD+ => 3-Phosphohydroxypyruvate + H+ + NADH  (cytosol)
   Genes: WP_005899226.1

5. Phosphoserine transaminase, EC 2.6.1.52
   3-Phosphohydroxypyruvate + L-Glutamate => 2-Oxoglutarate + O-Phospho-L-serine  (cytosol)
   Genes: WP_005898449.1

6. Phosphoserine phosphatase (L-serine), EC 3.1.3.3
   H2O + O-Phospho-L-serine => Phosphate + L-Serine  (cytosol)
   Genes: WP_005891858.1 or WP_005893710.1 or WP_005897500.1

7. Glycine hydroxymethyltransferase, reversible, EC 2.1.2.1
   L-Serine + 5,6,7,8-Tetrahydrofolate <=> Glycine + H2O + 5,10-Methylenetetrahydrofolate  (cytosol)
   Genes: WP_005901560.1

8. Glycine C-acetyltransferase, EC 2.3.1.37
   Acetyl-CoA + Glycine <=> L-2-Amino-3-oxobutanoate + CoA  (cytosol)
   Genes: WP_005900574.1

9. L-serine deaminase, EC 4.3.1.19
   L-Serine => Ammonium + Pyruvate  (cytosol)
   Genes: WP_005895963.1 or WP_005895965.1 or WP_005905754.1

10. L-threonine dehydrogenase, EC 1.1.1.103
   NAD+ + L-Threonine => L-2-Amino-3-oxobutanoate + H+ + NADH  (cytosol)
   Genes: WP_005900576.1